Organism: Eucalyptus grandis
Source: MapMan bin assignment (PLAZA 5.0)

Ubiquitin conjugating component Pex4 (3):
LOC104429198, LOC104445403, LOC104429002

Ubiquitin ligase component Pex12 (1):
- LOC104432549 (peroxisome biogenesis protein 12)

Membrane anchor component Pex22 (2):
LOC104424809, Eucgr.K00861

MapMan bin: Protein translocation > peroxisome > importomer translocation system > receptor monoubiquitination system
Identifier: 23.4.1.3
Parent bin: Protein translocation > peroxisome > importomer translocation system
Child terms with annotated genes: Protein translocation > peroxisome > importomer translocation system > receptor monoubiquitination system > ubiquitin conjugating component Pex4 (3); Protein translocation > peroxisome > importomer translocation system > receptor monoubiquitination system > ubiquitin ligase component Pex12 (1); Protein translocation > peroxisome > importomer translocation system > receptor monoubiquitination system > membrane anchor component Pex22 (2)
